Glutathione metabolism in Stieleria marina

Class: Sulfur metabolism. Proteins placed by automatic annotation (unreviewed entries).

Member: glutathione gamma-glutamate hydrolase (EC 3.4.19.13); gamma-glutamyltransferase (EC 2.3.2.2). Genes: ggt (K239x_58300, A0A517P353)
  glutathione + H2O = L-cysteinylglycine + L-glutamate [RHEA:28807]
  an N-terminal (5-L-glutamyl)-[peptide] + an alpha-amino acid = 5-L-glutamyl amino acid + an N-terminal L-alpha-aminoacyl-[peptide] [RHEA:23904]
  an S-substituted glutathione + H2O = an S-substituted L-cysteinylglycine + L-glutamate [RHEA:59468]
